Pyruvate fermentation in Kocuria subflava

Class: Fermentation. Proteins placed by automatic annotation (unreviewed entries).

Sub-pathway: formate from pyruvate
Step 1 of 1: formate C-acetyltransferase (EC 2.3.1.54). Genes: pflB (GTW58_07320, A0A846TSF2)
  formate + acetyl-CoA = pyruvate + CoA [RHEA:11844]
